A KEGG organism pathway
Organism: Caulobacter vibrioides NA1000 (Prokaryotes > Bacteria > Alphaproteobacteria > Caulobacter)
Projected from a reference pathway through KEGG orthologs, so not all of it need apply to this organism.

## Reaction sequence 1
1) Pimeloyl-[acyl-carrier protein] => 8-Amino-7-oxononanoate. Pimeloyl-[acyl-carrier protein] + L-Alanine <=> 8-Amino-7-oxononanoate + Acyl-carrier protein + CO2 (R10124, EC 2.3.1.47). Catalysed by 8-amino-7-oxononanoate synthase: CCNA_01647, CCNA_01220.
2) New starting compound: Pimeloyl-CoA => 8-Amino-7-oxononanoate. Pimeloyl-CoA + L-Alanine <=> 8-Amino-7-oxononanoate + CoA + CO2 (R03210, EC 2.3.1.47). Catalysed by 8-amino-7-oxononanoate synthase: CCNA_01647, CCNA_01220.
3) 8-Amino-7-oxononanoate => 7,8-Diaminononanoate. S-Adenosyl-L-methionine + 8-Amino-7-oxononanoate <=> S-Adenosyl-4-methylthio-2-oxobutanoate + 7,8-Diaminononanoate (R03231, EC 2.6.1.62). Catalysed by adenosylmethionine---8-amino-7-oxononanoate aminotransferase: CCNA_01648.
4) 7,8-Diaminononanoate => Dethiobiotin. ATP + 7,8-Diaminononanoate + CO2 <=> ADP + Orthophosphate + Dethiobiotin (R03182, EC 6.3.3.3). Catalysed by dethiobiotin synthetase: CCNA_01646.
5) Dethiobiotin => Biotin. Dethiobiotin + Sulfur donor + 2 S-Adenosyl-L-methionine + 2 e- + 2 H+ <=> Biotin + 2 L-Methionine + 2 5'-Deoxyadenosine (R01078, EC 2.8.1.6). Catalysed by biotin synthase: CCNA_03636.

## Reaction sequence 2 (genes listed for only part of it)
1) Malonyl-[acyl-carrier protein] => Malonyl-[acp] methyl ester. Reaction R09543. No gene is listed for this step.
2) Malonyl-[acp] methyl ester => 3-Ketoglutaryl-[acp] methyl ester. Malonyl-[acp] methyl ester + Malonyl-[acyl-carrier protein] <=> 3-Ketoglutaryl-[acp] methyl ester + CO2 + Acyl-carrier protein (R10115, EC 2.3.1.179, 2.3.1.41). Catalysed by 3-oxoacyl-[acyl-carrier-protein] synthase I: CCNA_03835; 3-oxoacyl-[acyl-carrier-protein] synthase II: CCNA_01750.
3) 3-Ketoglutaryl-[acp] methyl ester => 3-Hydroxyglutaryl-[acp] methyl ester. 3-Ketoglutaryl-[acp] methyl ester + NADPH + H+ <=> 3-Hydroxyglutaryl-[acp] methyl ester + NADP+ (R10116, EC 1.1.1.100). Catalysed by 3-oxoacyl-[acyl-carrier protein] reductase: CCNA_01747, CCNA_01880, CCNA_02927.
4) 3-Hydroxyglutaryl-[acp] methyl ester => Enoylglutaryl-[acp] methyl ester. 3-Hydroxyglutaryl-[acp] methyl ester <=> Enoylglutaryl-[acp] methyl ester + H2O (R10117, EC 4.2.1.59). Catalysed by 3-hydroxyacyl-[acyl-carrier-protein] dehydratase: CCNA_01989.
5) Enoylglutaryl-[acp] methyl ester => Glutaryl-[acp] methyl ester. Enoylglutaryl-[acp] methyl ester + NADPH + H+ <=> Glutaryl-[acp] methyl ester + NADP+ (R10118, EC 1.3.1.10). Catalysed by enoyl-[acyl-carrier protein] reductase I: fabI (CCNA_03833).
6) Glutaryl-[acp] methyl ester => 3-Ketopimeloyl-[acp] methyl ester. Glutaryl-[acp] methyl ester + Malonyl-[acyl-carrier protein] <=> 3-Ketopimeloyl-[acp] methyl ester + CO2 + Acyl-carrier protein (R10119, EC 2.3.1.179, 2.3.1.41). Catalysed by 3-oxoacyl-[acyl-carrier-protein] synthase I: CCNA_03835; 3-oxoacyl-[acyl-carrier-protein] synthase II: CCNA_01750.
7) 3-Ketopimeloyl-[acp] methyl ester => 3-Hydroxypimeloyl-[acp] methyl ester. 3-Ketopimeloyl-[acp] methyl ester + NADPH + H+ <=> 3-Hydroxypimeloyl-[acp] methyl ester + NADP+ (R10120, EC 1.1.1.100). Catalysed by 3-oxoacyl-[acyl-carrier protein] reductase: CCNA_01747, CCNA_01880, CCNA_02927.
8) 3-Hydroxypimeloyl-[acp] methyl ester => Enoylpimeloyl-[acp] methyl ester. 3-Hydroxypimeloyl-[acp] methyl ester <=> Enoylpimeloyl-[acp] methyl ester + H2O (R10121, EC 4.2.1.59). Catalysed by 3-hydroxyacyl-[acyl-carrier-protein] dehydratase: CCNA_01989.
9) Enoylpimeloyl-[acp] methyl ester => Pimeloyl-[acyl-carrier protein] methyl ester. Enoylpimeloyl-[acp] methyl ester + NADPH + H+ <=> Pimeloyl-[acyl-carrier protein] methyl ester + NADP+ (R10122, EC 1.3.1.10). Catalysed by enoyl-[acyl-carrier protein] reductase I: fabI.
10) Pimeloyl-[acyl-carrier protein] methyl ester => Pimeloyl-[acyl-carrier protein]. Reaction R09725. No gene is listed for this step.

## Further reactions
  8-Amino-7-(carboxyamino)nonanoate => Dethiobiotin. 8-Amino-7-(carboxyamino)nonanoate + ATP <=> Dethiobiotin + ADP + Orthophosphate (R12934, EC 6.3.3.3). Catalysed by dethiobiotin synthetase: CCNA_01646.
  Biotin => Biotinyl-5'-AMP. ATP + Biotin <=> Diphosphate + Biotinyl-5'-AMP (R01074, EC 6.3.4.15). Catalysed by BirA family transcriptional regulator, biotin operon repressor / biotin---[acetyl-CoA-carboxylase] ligase: CCNA_02014.
  Biotinyl-5'-AMP => Holo-[carboxylase]. Biotinyl-5'-AMP + Apo-[carboxylase] <=> AMP + Holo-[carboxylase] (R05145, EC 6.3.4.15). Catalysed by BirA family transcriptional regulator, biotin operon repressor / biotin---[acetyl-CoA-carboxylase] ligase: CCNA_02014.

## Compounds on the reference map, across all species
L-Lysine; Urea; Biotin; 7,8-Diaminononanoate; Pimeloyl-CoA; 8-Amino-7-oxononanoate; Malonyl-[acyl-carrier protein]; Biotinyl-CoA; Dethiobiotin; Pimelate; Biocytin; Biotinyl-5'-AMP; Holo-[carboxylase]; Malonyl-[acp] methyl ester; Pimeloyl-[acyl-carrier protein]; Pimeloyl-[acyl-carrier protein] methyl ester; 3-Ketoglutaryl-[acp] methyl ester; 3-Hydroxyglutaryl-[acp] methyl ester; Enoylglutaryl-[acp] methyl ester; Glutaryl-[acp] methyl ester; 3-Ketopimeloyl-[acp] methyl ester; 3-Hydroxypimeloyl-[acp] methyl ester; Enoylpimeloyl-[acp] methyl ester; Bisnorbiotin; Tetranorbiotin; Biotin sulfoxide; Biotin sulfone; Long-chain acyl-[acyl-carrier protein]

This pathway is Biotin metabolism - Caulobacter vibrioides NA1000.
KEGG pathway ccs00780
Class: Metabolism > Metabolism of cofactors and vitamins

Biotin (vitamin H or vitamin B7) is the essential cofactor of biotin-dependent carboxylases, such as pyruvate carboxylase and acetyl-CoA carboxylase. Mammals cannot synthesize biotin, while in bacteria, fungi, and plants it is synthesized from pimelate thioester through different pathways. In E. coli and many organisms, pimelate thioester is derived from malonyl-ACP. The pathway starts with the methylation to malonyl-ACP methyl ester, followed by the fatty acid chain elongation cycle to form pimeloyl-ACP methyl ester, which is then demethylated to form pimeloyl-ACP. Pimeloyl-ACP is converted to biotin through the final four steps in the biotin bicyclic ring assembly, which are conserved among biotin-producing organisms. In B. subtilis, biotin is derived from pimeloyl-ACP formed by oxidative cleavage of long-chain acyl-ACPs. Some bacteria synthesize biotin from pimeloyl-CoA derived from pimelate. Biotin is covalently attached to biotin-dependent carboxylase by biotin protein ligase, also known as holocarboxylase synthase in mammals, to form an active holocarboxylase. After degradation of the biotinylated carboxylase into biocytin, it is further degraded by biotinidase to release free biotin, which is recycled in holocarboxylase synthesis. Biotin is catabolized by beta-oxidation of the valeric acid side chain or oxidation of sulfur in the heterocyclic ring.

## Modules complete in this genome
  Biotin biosynthesis, pimeloyl-ACP/CoA => biotin (M00123)
